# mTOR signaling pathway - Fulmarus glacialis (Northern fulmar)
KEGG pathway fga04150
Organism: Fulmarus glacialis (Northern fulmar) (Eukaryotes > Animals > Birds > other Neoaves)
The steps and any description are KEGG's general ones. This genome's genes are matched to them by orthology.
Class: Environmental Information Processing > Signal transduction

The mammalian (mechanistic) target of rapamycin (mTOR) is a highly conserved serine/threonine protein kinase, which exists in two complexes termed mTOR complex 1 (mTORC1) and 2 (mTORC2). mTORC1 contains mTOR, Raptor, PRAS40, Deptor, mLST8, Tel2 and Tti1. mTORC1 is activated by the presence of growth factors, amino acids, energy status, stress and oxygen levels to regulate several biological processes, including lipid metabolism, autophagy, protein synthesis and ribosome biogenesis. On the other hand, mTORC2, which consists of mTOR, mSin1, Rictor, Protor, Deptor, mLST8, Tel2 and Tti1, responds to growth factors and controls cytoskeletal organization, metabolism and survival.

Interactions and regulation (reference wiring, genes placed by orthology)
* Key: -> activation, -| inhibition, => induced expression, =| repressed expression, --- binding, -+- dissociation, ..> indirect effect, -/- lost interaction, ... state change.
* MIOS group (MIOS, SEH1L, WDR24, WDR59, SEC13) -| DEPDC5/NPRL2/NPRL3
* DEPDC5/NPRL2/NPRL3 -| 104077247 [RRAGA_B]
* 104077247 [RRAGA_B] --- RRAGC/RRAGD
* AMP -> PRKAA2/PRKAA1
* PRKAA2/PRKAA1 -> the complex of TSC1/TSC2 + TBC1D7 (phosphorylation)
* PRKAA2/PRKAA1 -| MTOR (phosphorylation)
* the complex of TSC1/TSC2 + TBC1D7 -| RHEB
* RHEB -> MTOR
* MTOR --- MLST8; TELO2; RPTOR; TTI1
* MTOR -> CLIP1; GRB10; LPIN2/LPIN3; RPS6KB1 (phosphorylation)
* MTOR -| ULK1/ULK2; EIF4EBP1 (phosphorylation)
* TELO2 --- TTI1
* EIF4EBP1 -| EIF4E/EIF4E2
* RPS6KB1 -> RPS6 (phosphorylation)
* the complex of STK11 + STRADA/STRADB + CAB39/CAB39L -> PRKAA2/PRKAA1 (phosphorylation)
* SLC38A9 -> LAMTOR3
* LAMTOR3 -> the complex of 104077247 [RRAGA_B] + RRAGC/RRAGD
* the complex of 104077247 [RRAGA_B] + RRAGC/RRAGD -> MTOR
* ATP6V1C1 group (ATP6V1C1, ATP6V1C2, ATP6V1D, ATP6V1E1, ATP6V1G1, ATP6V1G3, ATP6V1H, 104083335 [ATPeV1A], 104077260 [ATPeV1B]) -> LAMTOR3
* FNIP1/FNIP2 --- FLCN
* the complex of FLCN + FNIP1/FNIP2 -> the complex of 104077247 [RRAGA_B] + RRAGC/RRAGD
* SKP2 -| 104077247 [RRAGA_B] (ubiquitination)
* WNT4 group (WNT4, WNT6, WNT7B, WNT7A, WNT8B, WNT8A, WNT9A, WNT16, 104080555 [WNT2], 104080867 [WNT2], 104072784 [WNT3], 104073666 [WNT3], 104075320 [WNT4], 104080228 [WNT5], 104083708 [WNT5], 104077669 [WNT9], 104076953 [WNT10], 104077452 [WNT11], 104081849 [WNT11]) -> the complex of FZD3 group (FZD3, FZD4, FZD6, FZD10, 104082413 [FZD1_7], 104077315 [FZD2], 104078023 [FZD9_10]) + LRP6/LRP5
* the complex of FZD3 group + LRP6/LRP5 -> 104077927 [DVL]
* FZD3 group --- LRP6/LRP5
* 104078328 [TNFRSF1A] -> 104069132 [IKBKB]
* 104069132 [IKBKB] -| the complex of TSC1/TSC2 + TBC1D7 (phosphorylation)
* 104074465 [DEPTOR]/104081652 [DEPTOR] -| MTOR
* PTEN -| Phosphatidylinositol-3,4,5-trisphosphate (phosphorylation)
* Phosphatidylinositol-3,4,5-trisphosphate -> PDPK1
* PDPK1 -> AKT1/AKT2 (phosphorylation)
* AKT1/AKT2 -> CHUK
* AKT1/AKT2 -| the complex of TSC1/TSC2 + TBC1D7 (phosphorylation)
* CHUK -> MTOR (phosphorylation)
* MTOR --- RICTOR
* MTOR -> RHOA; 104075855 [PRKCA]; SGK1 (phosphorylation)
* RICTOR --- 104075643 [MAPKAP1]/104076996 [MAPKAP1]; PRR5L/104077374 [PRR5]
* IGF1/INS -> IGF1R/INSR
* IGF1R/INSR -> GRB2; IRS1
* GRB2 -> SOS1/SOS2
* SOS1/SOS2 -> NRAS/104073353 [HRAS]/104071114 [KRAS]
* NRAS/104073353 [HRAS]/104071114 [KRAS] -> BRAF/RAF1
* BRAF/RAF1 -> MAP2K1/MAP2K2 (phosphorylation)
* MAP2K1/MAP2K2 -> 104077072 [ERK] (phosphorylation)
* 104077072 [ERK] -> RPS6KA3 group (RPS6KA3, RPS6KA1, 104077269 [RPS6KA], 104083381 [RPS6KA]) (phosphorylation)
* 104077072 [ERK] -| the complex of TSC1/TSC2 + TBC1D7 (phosphorylation)
* RPS6KA3 group -| the complex of TSC1/TSC2 + TBC1D7 (phosphorylation)
* IRS1 -> PIK3CA group (PIK3CA, PIK3CB, PIK3CD, PIK3R1, PIK3R2, PIK3R3) (phosphorylation)
* PIK3CA group -> Phosphatidylinositol-3,4,5-trisphosphate
* PIK3CA group -> MTOR (phosphorylation)
* GRB10 -| IGF1R/INSR
* RPS6KB1 -| IRS1 (phosphorylation)

Genes
* SLC7A5 (104070364): large neutral amino acids transporter small subunit 1 [K13780]
* SLC38A9 (104075061): LOW QUALITY PROTEIN: putative sodium-coupled neutral amino acid transporter 9 [K14995]
* 104083335: V-type proton ATPase catalytic subunit A-like [K02145; EC 7.1.2.2]
* 104077260: V-type proton ATPase subunit B [K02147]
* ATP6V1C1 (104071315): V-type proton ATPase subunit C 1 [K02148]
* ATP6V1C2 (104083779): V-type proton ATPase subunit C 2 [K02148]
* ATP6V1D (104078358): V-type proton ATPase subunit D [K02149]
* ATP6V1E1 (104080884): V-type proton ATPase subunit E 1 [K02150]
* ATP6V1G1 (104073900): V-type proton ATPase subunit G 1 [K02152]
* ATP6V1G3 (104083707): V-type proton ATPase subunit G 3 [K02152]
* ATP6V1H (104076325): V-type proton ATPase subunit H [K02144]
* LAMTOR3 (104077767): ragulator complex protein LAMTOR3 [K04370]
* FLCN (104074087): folliculin [K09594]
* FNIP1 (104083521): folliculin-interacting protein 1 [K20400]
* FNIP2 (104069777): folliculin-interacting protein 2 [K20401]
* 104077247: ras-related GTP-binding protein A [K16185]
* RRAGC (104079313): ras-related GTP-binding protein C [K16186]
* RRAGD (104080003): ras-related GTP-binding protein D [K16186]
* CASTOR2 (104073343): GATS-like protein 2 [K23081]
* MIOS (104077938): WD repeat-containing protein mio [K20407]
* SEH1L (104081408): nucleoporin SEH1 [K14299]
* WDR24 (104076362): WD repeat-containing protein 24 [K20408]
* WDR59 (104077847): WD repeat-containing protein 59 [K20409]
* SEC13 (104071135): protein SEC13 homolog [K14004]
* DEPDC5 (104069784): DEP domain-containing protein 5 isoform X1 [K20404]
* NPRL2 (104082816): nitrogen permease regulator 2-like protein [K20405]
* NPRL3 (104073574): nitrogen permease regulator 3-like protein isoform X1 [K20406]
* SKP2 (104069982): S-phase kinase-associated protein 2 [K03875]
* RPTOR (104077238): LOW QUALITY PROTEIN: regulatory-associated protein of mTOR [K07204]
* MTOR (104081862): serine/threonine-protein kinase mTOR [K07203; EC 2.7.11.1]
* 104074465: DEP domain-containing mTOR-interacting protein-like [K20402]
* 104081652: DEP domain-containing mTOR-interacting protein [K20402]
* MLST8 (104084180): target of rapamycin complex subunit LST8 [K08266]
* TELO2 (104081156): telomere length regulation protein TEL2 homolog [K11137]
* TTI1 (104080702): TELO2-interacting protein 1 homolog [K20403]
* CLIP1 (104080237): CAP-Gly domain-containing linker protein 1 [K10421]
* GRB10 (104081734): growth factor receptor-bound protein 10 [K20064]
* LPIN2 (104074155): phosphatidate phosphatase LPIN2 isoform X1 [K15728; EC 3.1.3.4]
* LPIN3 (104078698): phosphatidate phosphatase LPIN3 [K15728; EC 3.1.3.4]
* ULK1 (104074545): serine/threonine-protein kinase ULK1 [K21357; EC 2.7.11.1]
* ULK2 (104069695): serine/threonine-protein kinase ULK2 [K08269; EC 2.7.11.1]
* EIF4EBP1 (104083612): eukaryotic translation initiation factor 4E-binding protein 1 [K07205]
* EIF4E (104073156): eukaryotic translation initiation factor 4E [K03259]
* EIF4E2 (104080763): eukaryotic translation initiation factor 4E type 2 [K03259]
* RPS6KB1 (104070316): ribosomal protein S6 kinase beta-1 [K04688; EC 2.7.11.1]
* RPS6 (104072822): 40S ribosomal protein S6 [K02991]
* STRADA (104081835): STE20-related kinase adapter protein alpha isoform X1 [K08271]
* STRADB (104070855): STE20-related kinase adapter protein beta [K17532]
* STK11 (104079556): serine/threonine-protein kinase STK11 [K07298; EC 2.7.11.1]
* CAB39 (104080112): calcium-binding protein 39 [K08272]
* CAB39L (104081965): calcium-binding protein 39-like [K08272]
* PRKAA2 (104069154): 5'-AMP-activated protein kinase catalytic subunit alpha-2 [K07198; EC 2.7.11.31]
* PRKAA1 (104073132): 5'-AMP-activated protein kinase catalytic subunit alpha-1 [K07198; EC 2.7.11.31]
* TSC1 (104077738): hamartin isoform X1 [K07206]
* TSC2 (104069209): LOW QUALITY PROTEIN: tuberin [K07207]
* TBC1D7 (104080357): TBC1 domain family member 7 isoform X1 [K20396]
* RHEB (104084230): GTP-binding protein Rheb [K07208]
* 104080555: protein Wnt-2-like [K00182]
* 104080867: LOW QUALITY PROTEIN: protein Wnt-2b-like [K00182]
* 104072784: protein Wnt-3a [K00312]
* 104073666: proto-oncogene Wnt-3 [K00312]
* 104075320: protein Wnt-4a-like [K00408]
* WNT4 (104081256): protein Wnt-4 [K00408]
* 104080228: protein Wnt-5a [K00444]
* 104083708: protein Wnt-5b [K00444]
* WNT6 (104078926): protein Wnt-6 [K00445]
* WNT7B (104074409): protein Wnt-7b [K00572]
* WNT7A (104081899): protein Wnt-7a [K00572]
* WNT8B (104077521): protein Wnt-8b [K00714]
* WNT8A (104083197): protein Wnt-8a [K00714]
* WNT9A (104077622): protein Wnt-9a [K01064]
* 104077669: protein Wnt-9b-like [K01064]
* 104076953: LOW QUALITY PROTEIN: protein Wnt-10a-like [K01357]
* 104077452: protein Wnt-11 [K01384]
* 104081849: LOW QUALITY PROTEIN: protein Wnt-11b-like [K01384]
* WNT16 (104075869): protein Wnt-16 [K01558]
* 104082413: frizzled-7 [K02432]
* 104077315: frizzled-2 [K02235]
* FZD3 (104080616): frizzled-3 [K02329]
* FZD4 (104075458): frizzled-4 [K02354]
* FZD6 (104074581): frizzled-6 [K02376]
* FZD10 (104070923): frizzled-10 [K02842]
* 104078023: frizzled-9 [K02842]
* LRP6 (104069860): low-density lipoprotein receptor-related protein 6 [K03068]
* LRP5 (104080329): low-density lipoprotein receptor-related protein 5 [K03068]
* 104077927: segment polarity protein dishevelled homolog DVL-3 [K02353]
* 104078328: tumor necrosis factor receptor superfamily member 1A-like [K03158]
* 104069132: inhibitor of nuclear factor kappa-B kinase subunit beta-like [K07209; EC 2.7.11.10]
* INS (104083782): insulin [K04526]
* IGF1 (104078514): insulin-like growth factor I [K05459]
* INSR (104083384): insulin receptor [K04527; EC 2.7.10.1]
* IGF1R (104078904): insulin-like growth factor 1 receptor [K05087; EC 2.7.10.1]
* GRB2 (104075607): growth factor receptor-bound protein 2 isoform X1 [K04364]
* SOS1 (104073255): son of sevenless homolog 1 [K03099]
* SOS2 (104074227): LOW QUALITY PROTEIN: son of sevenless homolog 2 [K03099]
* 104073353: GTPase HRas [K02833]
* 104071114: GTPase KRas [K07827]
* NRAS (104071347): GTPase NRas [K07828]
* BRAF (104070516): serine/threonine-protein kinase B-raf isoform X1 [K04365; EC 2.7.11.1]
* RAF1 (104082216): RAF proto-oncogene serine/threonine-protein kinase isoform X1 [K04366; EC 2.7.11.1]
* MAP2K1 (104081857): dual specificity mitogen-activated protein kinase kinase 1 [K04368; EC 2.7.12.2]
* MAP2K2 (104074202): dual specificity mitogen-activated protein kinase kinase 2 [K04369; EC 2.7.12.2]
* 104077072: mitogen-activated protein kinase 1 [K04371; EC 2.7.11.24]
* RPS6KA3 (104072712): ribosomal protein S6 kinase alpha-3 [K04373; EC 2.7.11.1]
* RPS6KA1 (104077035): ribosomal protein S6 kinase alpha-1 [K04373; EC 2.7.11.1]
* 104077269: ribosomal protein S6 kinase alpha-6 [K04373; EC 2.7.11.1]
* 104083381: ribosomal protein S6 kinase alpha-2 [K04373; EC 2.7.11.1]
* IRS1 (104073643): insulin receptor substrate 1 [K16172]
* PIK3R1 (104071302): phosphatidylinositol 3-kinase regulatory subunit alpha isoform X1 [K02649]
* PIK3R2 (104072668): LOW QUALITY PROTEIN: phosphatidylinositol 3-kinase regulatory subunit beta [K02649]
* PIK3R3 (104083214): phosphatidylinositol 3-kinase regulatory subunit gamma [K02649]
* PIK3CA (104069747): phosphatidylinositol 4,5-bisphosphate 3-kinase catalytic subunit alpha isoform [K00922; EC 2.7.1.153]
* PIK3CB (104073008): phosphatidylinositol 4,5-bisphosphate 3-kinase catalytic subunit beta isoform [K00922; EC 2.7.1.153]
* PIK3CD (104083406): phosphatidylinositol 4,5-bisphosphate 3-kinase catalytic subunit delta isoform isoform X1 [K00922; EC 2.7.1.153]
* PTEN (104081055): phosphatidylinositol 3,4,5-trisphosphate 3-phosphatase and dual-specificity protein phosphatase PTEN [K01110; EC 3.1.3.16, 3.1.3.48, 3.1.3.67]
* PDPK1 (104082750): 3-phosphoinositide-dependent protein kinase 1 [K06276; EC 2.7.11.1]
* AKT1 (104074501): RAC-alpha serine/threonine-protein kinase [K04456; EC 2.7.11.1]
* AKT2 (104084193): RAC-beta serine/threonine-protein kinase [K04456; EC 2.7.11.1]
* CHUK (104069270): inhibitor of nuclear factor kappa-B kinase subunit alpha [K04467; EC 2.7.11.10]
* 104075643: uncharacterized protein LOC104075643 [K20410]
* 104076996: target of rapamycin complex 2 subunit MAPKAP1-like [K20410]
* RICTOR (104077762): rapamycin-insensitive companion of mTOR [K08267]
* PRR5L (104069729): proline-rich protein 5-like isoform X1 [K20411]
* 104077374: proline-rich protein 5-like [K20411]
* RHOA (104080538): transforming protein RhoA [K04513]
* 104075855: protein kinase C alpha type [K02677; EC 2.7.11.13]
* SGK1 (104084047): LOW QUALITY PROTEIN: serine/threonine-protein kinase Sgk1 [K13302; EC 2.7.11.1]
